MapMan bin: External stimuli response > pathogen > effector-triggered immunity (ETI) network > regulatory protein (NDR1)
Species: Davidia involucrata
Database: MapMan bin assignment (PLAZA 5.0)
Identifier: 26.9.2.3
Parent bin: External stimuli response > pathogen > effector-triggered immunity (ETI) network

Genes assigned to this bin (2):
- Dinv22303
- Dinv40711
